L-proline degradation into L-glutamate in Streptomyces mobaraensis

Class: Amino-acid degradation. Proteins placed by automatic annotation (unreviewed entries).

Sub-pathway: L-glutamate from L-proline
Step 1 of 2: proline dehydrogenase (EC 1.5.5.2). Genes: FRZ00_25670 (A0A5N5W200)
  L-proline + a quinone = (S)-1-pyrroline-5-carboxylate + a quinol + H(+) [RHEA:23784]
Step 2 of 2: L-glutamate gamma-semialdehyde dehydrogenase (EC 1.2.1.88). Genes: pruA (FRZ00_25665, A0A5N5W1S0)
  L-glutamate 5-semialdehyde + NAD(+) + H2O = L-glutamate + NADH + 2 H(+) [RHEA:30235]
